Regulon: 28035.t000005 targets
Species: Ricinus communis
Database: PlantRegMap
Method: promoter scan with the factor's binding motif, no further support

Genes with the motif in their promoter (1115):
27380.t000002, 27380.t000003, 27384.t000003, 27386.t000007, 27386.t000008, 27390.t000001, 27391.t000003, 27391.t000004, 27431.t000007, 27436.t000018, 27444.t000003, 27444.t000004, 27451.t000012, 27469.t000008, 27471.t000007, 27471.t000023, 27472.t000009, 27472.t000012, 27472.t000019, 27472.t000020, 27473.t000002, 27473.t000003, 27477.t000005, 27478.t000002, 27495.t000001,
27497.t000001, 27497.t000002, 27517.t000001, 27530.t000004, 27530.t000005, 27530.t000006, 27556.t000001, 27556.t000004, 27568.t000011, 27608.t000001, 27613.t000031, 27616.t000002, 27628.t000003, 27645.t000003, 27653.t000001, 27653.t000002, 27654.t000003, 27668.t000002, 27668.t000003, 27668.t000004, 27672.t000004, 27672.t000005, 27675.t000002, 27675.t000006, 27689.t000003,
27699.t000012, 27718.t000005, 27765.t000001, 27790.t000002, 27798.t000003, 27812.t000003, 27823.t000003, 27836.t000001, 27839.t000001, 27839.t000002, 27839.t000003, 27839.t000004, 27880.t000003, 27880.t000004, 27883.t000002, 27894.t000031, 27906.t000004, 27914.t000009, 27915.t000002, 27923.t000003, 27923.t000004, 27924.t000002, 27955.t000010, 27958.t000002, 27985.t000004,
27990.t000001, 28003.t000004, 28003.t000005, 28003.t000007, 28049.t000005, 28049.t000013, 28049.t000014, 28065.t000003, 28066.t000001, 28082.t000002, 28082.t000003, 28094.t000003, 28152.t000018, 28152.t000031, 28166.t000050, 28176.t000010, 28180.t000019, 28180.t000020, 28226.t000031, 28255.t000002, 28256.t000011, 28279.t000003, 28281.t000016, 28313.t000001, 28320.t000004,
28323.t000001, 28324.t000005, 28325.t000001, 28325.t000003, 28330.t000001, 28334.t000003, 28346.t000001, 28374.t000002, 28422.t000001, 28422.t000002, 28443.t000001, 28455.t000006, 28466.t000002, 28470.t000012, 28489.t000003, 28492.t000001, 28493.t000002, 28515.t000008, 28525.t000011, 28535.t000006, 28554.t000003, 28565.t000019, 28582.t000017, 28591.t000001, 28592.t000012,
28617.t000010, 28637.t000009, 28647.t000002, 28678.t000002, 28684.t000002, 28694.t000006, 28705.t000001, 28707.t000001, 28723.t000001, 28756.t000004, 28767.t000001, 28777.t000001, 28779.t000002, 28812.t000003, 28829.t000005, 28830.t000005, 28842.t000015, 28842.t000025, 28851.t000002, 28883.t000014, 28883.t000015, 28901.t000003, 28935.t000002, 28944.t000003, 28946.t000001,
28946.t000002, 28962.t000014, 28966.t000005, 28966.t000008, 28966.t000009, 28993.t000001, 28993.t000002, 29005.t000002, 29022.t000002, 29031.t000003, 29031.t000005, 29033.t000002, 29033.t000003, 29056.t000002, 29062.t000001, 29070.t000005, 29071.t000001, 29071.t000002, 29100.t000005, 29100.t000008, 29104.t000001, 29119.t000003, 29119.t000004, 29129.t000001, 29132.t000001,
29154.t000011, 29162.t000002, 29164.t000002, 29196.t000002, 29196.t000003, 29207.t000001, 29212.t000007, 29222.t000001, 29232.t000001, 29232.t000002, 29279.t000004, 29279.t000005, 29315.t000002, 29330.t000003, 29351.t000003, 29392.t000001, 29392.t000002, 29409.t000013, 29412.t000002, 29428.t000007, 29439.t000010, 29443.t000003, 29443.t000004, 29506.t000002, 29568.t000011,
29576.t000008, 29586.t000022, 29596.t000030, 29598.t000007, 29598.t000014, 29600.t000013, 29603.t000003, 29609.t000032, 29610.t000026, 29612.t000006, 29612.t000010, 29613.t000007, 29613.t000016, 29619.t000011, 29628.t000040, 29629.t000026, 29631.t000012, 29631.t000048, 29635.t000012, 29637.t000021, 29640.t000008, 29640.t000009, 29641.t000008, 29641.t000009, 29644.t000014,
29646.t000013, 29647.t000039, 29647.t000041, 29647.t000042, 29654.t000006, 29661.t000011, 29661.t000046, 29669.t000047, 29670.t000003, 29673.t000021, 29676.t000009, 29676.t000029, 29682.t000009, 29685.t000026, 29701.t000028, 29703.t000018, 29703.t000040, 29703.t000044, 29706.t000010, 29706.t000042, 29706.t000079, 29706.t000080, 29726.t000046, 29726.t000082, 29726.t000110,
29726.t000120, 29726.t000215, 29728.t000013, 29728.t000029, 29729.t000037, 29732.t000006, 29733.t000001, 29733.t000012, 29733.t000022, 29734.t000009, 29736.t000058, 29736.t000065, 29736.t000079, 29736.t000092, 29737.t000048, 29738.t000004, 29738.t000041, 29739.t000023, 29739.t000042, 29739.t000043, 29739.t000092, 29739.t000096, 29740.t000016, 29742.t000071, 29742.t000074,
29742.t000078, 29745.t000019, 29747.t000010, 29747.t000036, 29751.t000020, 29751.t000070, 29751.t000113, 29758.t000024, 29759.t000006, 29762.t000021, 29764.t000010, 29773.t000011, 29780.t000077, 29794.t000019, 29794.t000044, 29794.t000066, 29794.t000095, 29794.t000103, 29794.t000145, 29794.t000171, 29794.t000172, 29794.t000198, 29801.t000005, 29801.t000040, 29801.t000182,
29804.t000060, 29804.t000061, 29804.t000064, 29804.t000065, 29804.t000073, 29805.t000013, 29805.t000027, 29805.t000032, 29805.t000052, 29812.t000010, 29813.t000082, 29813.t000099, 29822.t000106, 29827.t000017, 29827.t000141, 29828.t000006, 29830.t000011, 29830.t000016, 29831.t000001, 29832.t000001, 29838.t000006, 29838.t000064, 29841.t000021, 29841.t000146, 29842.t000036,
29844.t000017, 29844.t000062, 29844.t000134, 29844.t000146, 29844.t000200, 29848.t000008, 29848.t000108, 29848.t000109, 29848.t000172, 29848.t000260, 29851.t000030, 29851.t000085, 29851.t000100, 29851.t000133, 29854.t000031, 29854.t000032, 29863.t000003, 29863.t000068, 29869.t000001, 29873.t000003, 29883.t000016, 29883.t000061, 29883.t000062, 29883.t000093, 29887.t000001,
29889.t000028, 29889.t000029, 29889.t000078, 29889.t000080, 29889.t000129, 29904.t000004, 29907.t000010, 29907.t000033, 29908.t000080, 29908.t000091, 29908.t000150, 29908.t000166, 29908.t000237, 29908.t000288, 29912.t000011, 29912.t000012, 29912.t000040, 29912.t000066, 29912.t000095, 29912.t000118, 29912.t000198, 29912.t000232, 29912.t000300, 29915.t000027, 29916.t000012,
29917.t000012, 29923.t000015, 29923.t000016, 29927.t000015, 29927.t000035, 29927.t000037, 29929.t000066, 29929.t000094, 29929.t000102, 29929.t000137, 29929.t000145, 29929.t000150, 29929.t000161, 29929.t000168, 29930.t000021, 29940.t000002, 29941.t000002, 29942.t000028, 29948.t000021, 29949.t000003, 29950.t000025, 29950.t000040, 29950.t000041, 29958.t000001, 29966.t000010,
29970.t000017, 29977.t000006, 29983.t000028, 29983.t000077, 29983.t000088, 29983.t000143, 29983.t000184, 29983.t000198, 29983.t000199, 29986.t000036, 29986.t000037, 29986.t000052, 29986.t000084, 29994.t000006, 29994.t000027, 30000.t000007, 30000.t000008, 30006.t000008, 30024.t000032, 30026.t000080, 30039.t000005, 30040.t000002, 30063.t000033, 30063.t000048, 30064.t000021,
30066.t000021, 30068.t000076, 30073.t000011, 30073.t000026, 30074.t000002, 30074.t000013, 30074.t000039, 30076.t000138, 30076.t000156, 30076.t000215, 30076.t000260, 30078.t000005, 30078.t000066, 30078.t000123, 30079.t000013, 30089.t000034, 30093.t000018, 30098.t000010, 30098.t000033, 30099.t000002, 30099.t000092, 30115.t000073, 30120.t000023, 30128.t000018, 30128.t000022,
30128.t000047, 30128.t000113, 30128.t000140, 30128.t000313, 30128.t000341, 30128.t000415, 30128.t000433, 30128.t000457, 30128.t000463, 30128.t000482, 30128.t000487, 30129.t000003, 30129.t000025, 30129.t000026, 30131.t000065, 30131.t000124, 30131.t000154, 30131.t000227, 30131.t000285, 30131.t000329, 30131.t000383, 30131.t000428, 30131.t000429, 30136.t000011, 30136.t000020,
30136.t000028, 30142.t000024, 30146.t000032, 30147.t000073, 30147.t000201, 30147.t000281, 30147.t000421, 30147.t000682, 30147.t000753, 30147.t000802, 30161.t000002, 30169.t000062, 30169.t000152, 30169.t000217, 30169.t000240, 30169.t000246, 30169.t000285, 30170.t000171, 30170.t000173, 30170.t000272, 30170.t000291, 30170.t000299, 30170.t000318, 30170.t000463, 30170.t000541,
30170.t000613, 30170.t000616, 30170.t000759, 30174.t000027, 30174.t000052, 30174.t000068, 30174.t000097, 30174.t000118, 30174.t000176, 30174.t000279, 30174.t000280, 30174.t000304, 30174.t000309, 30174.t000377, 30174.t000381, 30178.t000016, 30183.t000036, 30190.t000068, 30190.t000080, 30190.t000097, 30190.t000101, 30190.t000239, 30190.t000336, 30190.t000376, 30190.t000393,
30190.t000404, 30190.t000458, 30190.t000524, 30193.t000010, 30193.t000015, 30204.t000096, 30236.t000002, 30265.t000002, 30284.t000001, 30310.t000002, 30338.t000001, 30346.t000002, 30347.t000002, 30357.t000001, 30376.t000001, 30429.t000001, 30434.t000002, 30440.t000002, 30444.t000002, 30445.t000001, 30445.t000002, 30450.t000001, 30452.t000001, 30455.t000002, 30493.t000002,
30544.t000001, 30549.t000001, 30552.t000001, 30552.t000002, 30575.t000001, 30586.t000001, 30597.t000001, 30597.t000003, 30607.t000002, 30633.t000002, 30656.t000002, 30658.t000002, 30674.t000001, 30687.t000001, 30692.t000001, 30712.t000003, 30725.t000001, 30726.t000003, 30730.t000001, 30733.t000001, 30762.t000002, 30766.t000001, 30779.t000001, 30779.t000002, 30818.t000001,
30818.t000002, 30822.t000001, 30824.t000001, 30825.t000001, 30825.t000002, 30844.t000001, 30846.t000001, 30848.t000001, 30853.t000001, 30893.t000001, 30903.t000002, 30910.t000001, 30931.t000001, 30966.t000001, 30977.t000001, 31012.t000002, 31025.t000001, 31025.t000002, 31028.t000001, 31062.t000001, 31063.t000001, 31089.t000001, 31089.t000002, 31118.t000001, 31120.t000002,
31129.t000001, 31136.t000002, 31136.t000003, 31173.t000001, 31262.t000001, 31270.t000001, 31270.t000002, 31331.t000002, 31349.t000001, 31358.t000001, 31379.t000001, 31379.t000002, 31391.t000001, 31392.t000002, 31403.t000001, 31415.t000001, 31422.t000002, 31422.t000003, 31457.t000001, 31464.t000002, 31471.t000002, 31475.t000001, 31475.t000002, 31495.t000001, 31543.t000001,
31557.t000001, 31560.t000001, 31565.t000001, 31587.t000001, 31608.t000001, 31608.t000002, 31618.t000002, 31618.t000003, 31627.t000001, 31627.t000002, 31630.t000001, 31641.t000001, 31641.t000002, 31648.t000001, 31655.t000001, 31699.t000001, 31742.t000001, 31782.t000002, 31795.t000002, 31827.t000001, 31843.t000001, 31866.t000001, 31890.t000001, 31910.t000001, 31924.t000001,
31936.t000001, 31976.t000001, 31985.t000001, 32012.t000001, 32082.t000001, 32102.t000001, 32102.t000002, 32112.t000002, 32209.t000002, 32226.t000002, 32230.t000001, 32236.t000002, 32252.t000001, 32269.t000001, 32289.t000002, 32299.t000001, 32299.t000002, 32304.t000001, 32308.t000001, 32336.t000002, 32353.t000001, 32353.t000002, 32354.t000001, 32445.t000001, 32450.t000001,
32463.t000001, 32463.t000002, 32463.t000003, 32465.t000001, 32539.t000001, 32563.t000001, 32566.t000001, 32604.t000001, 32639.t000001, 32665.t000002, 32710.t000001, 32717.t000001, 32734.t000001, 32749.t000002, 32761.t000001, 32762.t000001, 32769.t000001, 32871.t000001, 32887.t000001, 32887.t000002, 32902.t000001, 32910.t000001, 32965.t000001, 32984.t000001, 32988.t000001,
32992.t000001, 32999.t000001, 32999.t000002, 32999.t000003, 33001.t000002, 33010.t000002, 33015.t000001, 33036.t000001, 33092.t000002, 33108.t000001, 33208.t000001, 33220.t000001, 33261.t000002, 33264.t000003, 33275.t000001, 33297.t000003, 33309.t000003, 33312.t000001, 33312.t000002, 33371.t000001, 33374.t000001, 33374.t000002, 33384.t000001, 33407.t000001, 33407.t000002,
33414.t000001, 33429.t000001, 33454.t000002, 33473.t000001, 33474.t000001, 33481.t000001, 33496.t000002, 33521.t000002, 33563.t000001, 33566.t000002, 33591.t000001, 33605.t000001, 33620.t000002, 33620.t000003, 33623.t000001, 33623.t000002, 33627.t000001, 33632.t000001, 33681.t000001, 33681.t000002, 33698.t000001, 33804.t000001, 33806.t000001, 33821.t000002, 33826.t000001,
33901.t000001, 33907.t000001, 33948.t000001, 33958.t000001, 34040.t000001, 34079.t000002, 34132.t000002, 34151.t000002, 34155.t000002, 34205.t000001, 34222.t000001, 34235.t000001, 34235.t000002, 34235.t000003, 34254.t000002, 34254.t000003, 34259.t000002, 34270.t000001, 34270.t000002, 34299.t000001, 34359.t000001, 34377.t000001, 34377.t000002, 34377.t000003, 34403.t000001,
34439.t000001, 34439.t000002, 34537.t000001, 34627.t000001, 34627.t000002, 34637.t000002, 34637.t000003, 34650.t000001, 34719.t000001, 34735.t000004, 34741.t000001, 34763.t000001, 34801.t000001, 34806.t000001, 34811.t000003, 34826.t000001, 34829.t000002, 34882.t000001, 34892.t000001, 34898.t000001, 34920.t000001, 34921.t000002, 34936.t000001, 34945.t000001, 34979.t000001,
34984.t000001, 34987.t000002, 35013.t000001, 35013.t000002, 35045.t000001, 35060.t000001, 35073.t000001, 35090.t000001, 35094.t000001, 35096.t000001, 35096.t000002, 35098.t000001, 35107.t000002, 35174.t000001, 35174.t000002, 35196.t000002, 35210.t000002, 35261.t000001, 35261.t000002, 35272.t000001, 35272.t000002, 35289.t000001, 35289.t000002, 35291.t000001, 35316.t000001,
35380.t000001, 35395.t000001, 35396.t000001, 35396.t000002, 35411.t000002, 35434.t000002, 35443.t000001, 35465.t000001, 35484.t000001, 35518.t000001, 35547.t000001, 35558.t000001, 35566.t000001, 35628.t000001, 35647.t000001, 35658.t000001, 35658.t000002, 35681.t000002, 35734.t000001, 35751.t000002, 35753.t000001, 35826.t000002, 35843.t000001, 35861.t000001, 35867.t000001,
35868.t000001, 35908.t000002, 35909.t000001, 35928.t000001, 35940.t000001, 35949.t000001, 35966.t000001, 35969.t000001, 36054.t000001, 36057.t000001, 36084.t000001, 36086.t000001, 36097.t000001, 36209.t000001, 36344.t000001, 36472.t000001, 36520.t000001, 36583.t000001, 36669.t000001, 36669.t000002, 36685.t000001, 37151.t000001, 37151.t000002, 37151.t000003, 37251.t000001,
37251.t000002, 37274.t000001, 37325.t000001, 37449.t000001, 37564.t000002, 37595.t000001, 37750.t000001, 37750.t000002, 37768.t000001, 37768.t000002, 37809.t000001, 37864.t000001, 37864.t000002, 37951.t000001, 38205.t000001, 38299.t000001, 38404.t000001, 38404.t000002, 38420.t000001, 38541.t000002, 38677.t000001, 38705.t000002, 38705.t000003, 38730.t000001, 38781.t000001,
38850.t000001, 38855.t000001, 39176.t000001, 39251.t000001, 39251.t000002, 39581.t000001, 39614.t000002, 39726.t000001, 39821.t000001, 39860.t000001, 39860.t000002, 39872.t000001, 39903.t000001, 40048.t000002, 40233.t000001, 40282.t000001, 40360.t000001, 40360.t000002, 40360.t000003, 40587.t000001, 40675.t000002, 40751.t000001, 40835.t000001, 40997.t000001, 41120.t000001,
41139.t000002, 41408.t000001, 41498.t000002, 41666.t000001, 41666.t000002, 41777.t000001, 41782.t000001, 42068.t000001, 42091.t000002, 42338.t000001, 42364.t000001, 42494.t000001, 42682.t000001, 42789.t000001, 42993.t000001, 42993.t000002, 43183.t000001, 43183.t000002, 43325.t000001, 43325.t000002, 43526.t000001, 43638.t000001, 43809.t000001, 43877.t000001, 43953.t000001,
44001.t000001, 44001.t000002, 44090.t000002, 44217.t000002, 44240.t000001, 44462.t000002, 44650.t000002, 44852.t000001, 44921.t000001, 44978.t000001, 45030.t000001, 45324.t000001, 45426.t000001, 45439.t000002, 45572.t000001, 45655.t000001, 45655.t000002, 45681.t000001, 46385.t000001, 46385.t000002, 46385.t000003, 46805.t000001, 46945.t000001, 46946.t000001, 47019.t000001,
47100.t000001, 47354.t000001, 47375.t000001, 47378.t000001, 47581.t000001, 47727.t000001, 47892.t000001, 47913.t000001, 47913.t000002, 47961.t000001, 47961.t000002, 48142.t000001, 48204.t000001, 48309.t000001, 48361.t000001, 48361.t000002, 48636.t000001, 48739.t000007, 48739.t000008, 48823.t000001, 48823.t000002, 49026.t000001, 49355.t000002, 49364.t000002, 49577.t000001,
49644.t000001, 49961.t000001, 50021.t000001, 50229.t000001, 50477.t000001, 50507.t000001, 50514.t000002, 50526.t000001, 50526.t000002, 50675.t000002, 50775.t000003, 50823.t000001, 50873.t000002, 50952.t000001, 51329.t000001, 51329.t000002, 51430.t000001, 51430.t000002, 51585.t000001, 51620.t000002, 51636.t000002, 51815.t000001, 52584.t000002, 52677.t000001, 52677.t000002,
52785.t000001, 52963.t000002, 52978.t000001, 52997.t000001, 53404.t000001, 53432.t000001, 53507.t000001, 53615.t000001, 53762.t000001, 53810.t000001, 53869.t000002, 53916.t000001, 53916.t000002, 54100.t000001, 54265.t000001, 54272.t000001, 54425.t000001, 54511.t000001, 54522.t000001, 54522.t000002, 54792.t000001, 54816.t000002, 54819.t000001, 54885.t000001, 54885.t000002,
55223.t000001, 55237.t000001, 55307.t000001, 55371.t000001, 55436.t000001, 55486.t000002, 55520.t000001, 55592.t000001, 55621.t000002, 55630.t000001, 55721.t000002, 56072.t000001, 56072.t000002, 56170.t000001, 56315.t000001, 56525.t000002, 56611.t000003, 56629.t000001, 56800.t000001, 56853.t000001, 56853.t000002, 56861.t000001, 56890.t000001, 56893.t000002, 57280.t000001,
57322.t000001, 57390.t000002, 57447.t000001, 57681.t000001, 57690.t000001, 57982.t000001, 58007.t000001, 58065.t000001, 58113.t000001, 58113.t000002, 58128.t000001, 58163.t000001, 58327.t000001, 58327.t000002, 58465.t000001, 58523.t000001, 58580.t000002, 58614.t000001, 58784.t000001, 58802.t000001, 58844.t000001, 58888.t000001, 59110.t000001, 59152.t000001, 59152.t000002,
59176.t000001, 59176.t000002, 59266.t000001, 59334.t000002, 59380.t000002, 59570.t000001, 59592.t000001, 59722.t000001, 59938.t000001, 59950.t000001, 60128.t000002, 60262.t000001, 60294.t000002, 60394.t000001, 60609.t000001
